A KEGG organism pathway
Organism: Roseomonas fluvialis (Prokaryotes > Bacteria > Alphaproteobacteria > Roseomonas)
Genes are placed on KEGG's reference pathway by orthology. The organism may not use every step.
Only part of this genome's gene assignments is listed here.

## Reactions
  2-Hydroxy-2,4-pentadienoate => 4-Hydroxy-2-oxopentanoate. 2-Hydroxy-2,4-pentadienoate + H2O <=> 4-Hydroxy-2-oxopentanoate (R02601, EC 4.2.1.80). Catalysed by 2-keto-4-pentenoate hydratase: Rmf_35610.
  4-Methylcatechol => 2-Hydroxy-5-methyl-cis,cis-muconic semialdehyde. 4-Methylcatechol + Oxygen <=> 2-Hydroxy-5-methyl-cis,cis-muconic semialdehyde (R05295, EC 1.13.11.2). Catalysed by catechol 2,3-dioxygenase: Rmf_14410.
  2,3-Dihydroxytoluene => 2-Hydroxy-6-keto-2,4-heptadienoate. 2,3-Dihydroxytoluene + Oxygen <=> 2-Hydroxy-6-keto-2,4-heptadienoate (R04089, EC 1.13.11.2). Catalysed by catechol 2,3-dioxygenase: Rmf_14410.

This pathway is Xylene degradation - Roseomonas fluvialis.
KEGG pathway rfl00622
Class: Metabolism > Xenobiotics biodegradation and metabolism
